One subsystem of EMBL GEMs Atopobium deltae DNF00019, a genome-scale metabolic model of Atopobium deltae DNF00019: 3 reactions and 3 genes.
The model file names no subsystems; reactions are grouped by the subsystem or pathway that their identifiers have in BiGG, VMH, KEGG or MetaCyc, so a group may be only a fragment of its pathway.

1. Inorganic diphosphatase, EC 3.6.1.1
   H2O + Diphosphate → H+ + 2 Phosphate  (cytosol)
   Genes: WP_066304751.1 or WP_066306394.1

2. Inorganic triphosphatase, EC 3.6.1.25
   H2O + Inorganic triphosphate → H+ + Phosphate + Diphosphate  (cytosol)
   Genes: WP_066304751.1

3. Phosphoenolpyruvate carboxylase, EC 4.1.1.31
   CO2 + H2O + Phosphoenolpyruvate → H+ + Oxaloacetate + Phosphate  (cytosol)
   Genes: WP_082715586.1

Genes: WP_066304751.1, WP_066306394.1, WP_082715586.1

Subsystem: Anaplerotic Reactions